Glycerol degradation I

Organism: Quercus suber
Source: Plant Reactome R-QSU-1119321; GO: glycerol catabolic process (GO:0019563)

Inferred computationally, by protein orthology, from the curated rice pathway; names of forms and residue numbers follow that pathway's proteins.

Parent pathway: Carbohydrate metabolism

Steps in order:

Step 1: Glycerol kinase
Inputs: ATP + Glycerol
Outputs: ADP + G3P
Compartment: cytosol
Catalysed by: glycerol kinase, glycerol kinase activity (EC 2.7.1.30)
Where:
  G3P = sn-glycerol 3-phosphate(2-)
  glycerol kinase = any of Homologues of FGGY family of carbohydrate kinases (LOC_OS04G55410), gene-CFP56_53094
  Homologues of FGGY family of carbohydrate kinases (LOC_OS04G55410) = any of gene-CFP56_60825, gene-CFP56_60818, gene-CFP56_60822
Next: step 2

Step 2: Glycerol-3-phosphate dehydrogenase
Inputs: G3P + ubiquinone
Outputs: DHAP + ubiquinol
Compartment: cytosol
Catalysed by: Homologues of glycerol-3-phosphate dehydrogenase (LOC_Os04g14790), glycerol-3-phosphate dehydrogenase (quinone) activity (EC 1.1.5.3)
Where:
  ubiquinone = ubiquinones
  DHAP = glycerone phosphate(2-)
  Homologues of glycerol-3-phosphate dehydrogenase (LOC_Os04g14790) = any of gene-CFP56_79142, gene-CFP56_03393, gene-CFP56_47775, gene-CFP56_77740

Genes (8): gene-CFP56_03393, gene-CFP56_47775, gene-CFP56_53094, gene-CFP56_60818, gene-CFP56_60822, gene-CFP56_60825, gene-CFP56_77740, gene-CFP56_79142